L-arabinan degradation in Cystobacter fuscus DSM 2262

Class: Glycan metabolism. Proteins placed by automatic annotation (unreviewed entries).

Other members. Genes: D187_007459 (S9P1K5), D187_004263 (S9P4W7)
